# Protein homeostasis > ubiquitin-proteasome system > ubiquitin-fold protein conjugation > MUB conjugation > ubiquitin-fold protein (MUB)

Organism: Glycine max
Source: MapMan bin assignment (PLAZA 5.0)

Genes assigned to this bin (10):
- LOC100782656 (membrane-anchored ubiquitin-fold protein 1)
- LOC100306015 (uncharacterized LOC100306015)
- LOC100812438 (membrane-anchored ubiquitin-fold protein 2)
- LOC100802048 (membrane-anchored ubiquitin-fold protein 1-like)
- LOC100785440 (membrane-anchored ubiquitin-fold protein 3-like)
- LOC100306698 (ubiquitin-like protein)
- LOC100500075 (putative membrane-anchored ubiquitin-fold protein)
- LOC100810070 (membrane-anchored ubiquitin-fold protein 3-like)
- LOC100818909 (membrane-anchored ubiquitin-fold protein 3)
- LOC100500090 (uncharacterized LOC100500090)

Identifier: 19.2.2.5.1
Parent bin: Protein homeostasis > ubiquitin-proteasome system > ubiquitin-fold protein conjugation > MUB conjugation
